XMP biosynthesis via salvage pathway in Roseovarius spongiae

Class: Purine metabolism. Proteins placed by automatic annotation (unreviewed entries).

Sub-pathway: XMP from xanthine
Step 1 of 1: xanthine phosphoribosyltransferase (EC 2.4.2.22); hypoxanthine phosphoribosyltransferase (EC 2.4.2.8). Genes: gpt (D6850_09625, A0A3A8B9V4)
  XMP + diphosphate = xanthine + 5-phospho-alpha-D-ribose 1-diphosphate [RHEA:10800]
  GMP + diphosphate = guanine + 5-phospho-alpha-D-ribose 1-diphosphate [RHEA:25424]
  IMP + diphosphate = hypoxanthine + 5-phospho-alpha-D-ribose 1-diphosphate [RHEA:17973]
